Glyoxylate and dicarboxylate metabolism in Aeropyrum pernix (strain ATCC 700893 / DSM 11879 / JCM 9820 / NBRC 100138 / K1)
Subsystem of Path2Models BMID000000142009, a genome-scale metabolic model of Aeropyrum pernix (strain ATCC 700893 / DSM 11879 / JCM 9820 / NBRC 100138 / K1). It holds 23 reactions and 35 genes.
The model assigns no subsystems; reactions are grouped by the KEGG pathway of their KEGG reaction, so a group may be only a fragment of its pathway. Arrows are two-way because the pipeline did not curate directions.

1. isocitrate hydro-lyase (cis-aconitate-forming) (MNXR30609_i), EC 4.2.1.3
   H2O + cis-aconitate(3-) ⇌ isocitrate(3-)  (intracellular)
   Genes: APE_1618_1

2. citrate hydro-lyase (cis-aconitate-forming) (MNXR443_i), EC 4.2.1.3, 4.2.1.4
   H2O + cis-aconitate(3-) ⇌ citrate  (intracellular)
   Genes: APE_1618_1 or MetaCyc_GJD6_1410_MONOMER or MetaCyc_GJD6_1411_MONOMER or MetaCyc_GJD6_1103_MONOMER

3. acetyl-CoA:oxaloacetate C-acetyltransferase (thioester-hydrolysing) (MNXR1298_i), EC 2.3.3.1, 2.3.3.3, 4.1.3.7
   H2O + acetyl-CoA(4-) + oxaloacetate ⇌ H(+) + CoA + citrate  (intracellular)
   Genes: APE_RS05745 or APE_RS01190 or MetaCyc_GJD6_1157_MONOMER

4. Acetyl-CoA:acetyl-CoA C-acetyltransferase (MNXR341_i), EC 2.3.1.16, 2.3.1.9
   CoA + acetoacetyl-CoA(4-) ⇌ 2 acetyl-CoA(4-)  (intracellular)
   Genes: APE_0929_1 or APE_RS07075 or APE_2382_1 or APE_RS08010

5. (3S)-3-carboxy-3-hydroxypropanoyl-CoA glyoxylate-lyase (acetyl-CoA-forming) (MNXR7109_i), EC 4.1.3.24
   acetyl-CoA(4-) + glyoxylate ⇌ (S)-malyl-CoA  (intracellular)
   Genes: MetaCyc_GJD6_239_MONOMER

6. L-Glutamate:ammonia ligase (ADP-forming) (MNXR32767_i), EC 6.3.1.2
   H(+) + L-glutamine zwitterion + ADP + phosphate ⇌ NH4(+) + ATP + L-glutamate  (intracellular)
   Genes: APE_2142_1 or MetaCyc_GJD6_1442_MONOMER

7. L-glutamate:ferredoxin oxidoreductase (transaminating) (MNXR35431_i), EC 1.4.7.1
   2 H(+) + 2 reduced ferredoxin + 2-oxoglutarate + L-glutamine zwitterion ⇌ 2 oxidized ferredoxin + 2 L-glutamate  (intracellular)
   Genes: MetaCyc_GJD6_679_MONOMER

8. glycine synthase (MNXR2758_i), EC 1.4.4.2, 1.8.1.4, 2.1.2.10
   glycine + (6S)-5,6,7,8-tetrahydrofolate + NAD(+) ⇌ NADH(2-) + CO(2) + NH4(+) + (6R)-5,10-methylenetetrahydrofolate  (intracellular)
   Genes: APE_0951_1 or APE_1695_1 or MetaCyc_GJD6_1132_MONOMER

9. 5,10-Methylenetetrahydrofolate:glycine hydroxymethyltransferase (MNXR2619_i), EC 2.1.2.1
   (6R)-5,10-methylenetetrahydrofolate + H2O + glycine ⇌ L-serine + (6S)-5,6,7,8-tetrahydrofolate  (intracellular)
   Genes: APE_1962_1 or APE_1695_1 or MetaCyc_GJD6_1325_MONOMER

10. L-Serine:glyoxylate aminotransferase (MNXR5465_i), EC 2.6.1.45
   L-serine + glyoxylate ⇌ glycine + 3-hydroxypyruvate  (intracellular)
   Genes: APE_1962_1

11. D-Glycerate:NAD+ 2-oxidoreductase (MNXR2769_i), EC 1.1.1.26, 1.1.1.29, 1.1.1.79, 1.1.1.81
   H(+) + NADH(2-) + 3-hydroxypyruvate ⇌ D-glycerate + NAD(+)  (intracellular)
   Genes: APE_1265_1 or APE_1831_1 or APE_2507_1

12. D-Glycerate:NADP+ 2-oxidoreductase (MNXR3016_i), EC 1.1.1.79, 1.1.1.81, 1.1.1.92
   H(+) + 3-hydroxypyruvate + NADPH ⇌ D-glycerate + NADP(+)  (intracellular)
   Genes: APE_1265_1 or APE_1831_1 or APE_2507_1

13. ATP:(R)-glycerate 3-phosphotransferase (MNXR2756_i), EC 2.7.1.31
   H(+) + 3-phospho-D-glycerate + ADP ⇌ D-glycerate + ATP  (intracellular)
   Genes: MetaCyc_GJD6_726_MONOMER

14. glycolate:NADP+ oxidoreductase (MNXR2760_i), EC 1.1.1.26, 1.1.1.79
   H(+) + NADPH + glyoxylate ⇌ glycolate + NADP(+)  (intracellular)
   Genes: APE_RS01860 or APE_1265_1 or APE_1831_1 or APE_2507_1

15. Glycolate:oxygen 2-oxidoreductase (MNXR2764_i), EC 1.1.3.-, 1.1.3.15
   hydrogen peroxide + glyoxylate ⇌ glycolate + dioxygen  (intracellular)
   Genes: APE_RS01860 or APE_1265_1 or APE_1831_1 or APE_2507_1

16. Glycolate:NAD+ oxidoreductase (MNXR2759_i), EC 1.1.1.26, 1.1.1.29, 1.1.1.79
   H(+) + NADH(2-) + glyoxylate ⇌ glycolate + NAD(+)  (intracellular)
   Genes: APE_1265_1 or APE_1831_1 or APE_2507_1 or APE_RS01860 or MetaCyc_GJD6_869_MONOMER or MetaCyc_GJD6_1235_MONOMER or MetaCyc_GJD6_1683_MONOMER

17. glycolate:acceptor 2-oxidoreductase (MNXR56637_i), EC 1.1.99.14
   AH2 + glyoxylate ⇌ glycolate + an oxidized electron acceptor  (intracellular)
   Genes: APE_RS01860 or APE_1265_1 or APE_1831_1 or APE_2507_1

18. 2-Phosphoglycolate phosphohydrolase (MNXR4193_i), EC 3.1.3.18
   H2O + 2-phosphonatoglycolate(3-) ⇌ glycolate + phosphate  (intracellular)
   Genes: MetaCyc_GJD6_556_MONOMER

19. (S)-malate:NAD+ oxidoreductase (MNXR3464_i), EC 1.1.1.299, 1.1.1.37, 1.1.1.38
   H(+) + NADH(2-) + oxaloacetate ⇌ NAD(+) + (S)-malate  (intracellular)
   Genes: APE_0672_1 or MetaCyc_GJD6_489_MONOMER

20. 10-Formyltetrahydrofolate amidohydrolase (MNXR2317_i), EC 3.5.1.10
   H2O + 10-formyltetrahydrofolate(2-) ⇌ H(+) + formate + (6S)-5,6,7,8-tetrahydrofolate  (intracellular)

21. Formamide amidohydrolase (MNXR2273_i), EC 3.5.1.49
   formamide + H2O ⇌ NH4(+) + formate  (intracellular)
   Genes: MetaCyc_GJD6_403_MONOMER

22. (R)-Methylmalonyl-CoA CoA-carbonylmutase (MNXR3604_i), EC 5.4.99.2
   succinyl-CoA(5-) ⇌ (R)-methylmalonyl-CoA(5-)  (intracellular)
   Genes: APE_1686_1 or APE_RS05655

23. (3R)-3-Hydroxybutanoyl-CoA hydro-lyase (MNXR154_i), EC 1.1.1.36, 4.2.1.55
   H2O + crotonoyl-CoA(4-) ⇌ (R)-3-hydroxybutanoyl-CoA(4-)  (intracellular)
   Genes: MetaCyc_GJD6_1009_MONOMER

Genes: APE_1618_1, MetaCyc_GJD6_1410_MONOMER, MetaCyc_GJD6_1411_MONOMER, MetaCyc_GJD6_1103_MONOMER, APE_RS05745, APE_RS01190, MetaCyc_GJD6_1157_MONOMER, APE_0672_1, MetaCyc_GJD6_489_MONOMER, APE_0929_1, APE_RS07075, APE_2382_1, APE_RS08010, APE_2142_1, MetaCyc_GJD6_1442_MONOMER, APE_1962_1, APE_1695_1, MetaCyc_GJD6_1325_MONOMER, APE_1686_1, APE_RS05655, APE_RS01860, APE_1265_1, APE_1831_1, APE_2507_1, MetaCyc_GJD6_869_MONOMER, MetaCyc_GJD6_1235_MONOMER, MetaCyc_GJD6_1683_MONOMER, APE_0951_1, MetaCyc_GJD6_1132_MONOMER, MetaCyc_GJD6_726_MONOMER, MetaCyc_GJD6_1009_MONOMER, MetaCyc_GJD6_403_MONOMER, MetaCyc_GJD6_556_MONOMER, MetaCyc_GJD6_239_MONOMER, MetaCyc_GJD6_679_MONOMER